Organism: Cannabis sativa. Proteins placed by automatic annotation (unreviewed entries).

Sub-pathway: L-glutamate 5-semialdehyde from L-glutamate
Step 2 of 2: glutamate-5-semialdehyde dehydrogenase (EC 1.2.1.41); glutamate 5-kinase (EC 2.7.2.11). Genes: G4B88_017808 (A0A7J6DQ41), G4B88_016182 (A0A7J6EYQ3), G4B88_001838 (A0A7J6I264), evm.TU.02.342 (A0A803P0N2), LOC115697703 (A0A803QGX1)
  L-glutamate 5-semialdehyde + phosphate + NADP(+) = L-glutamyl 5-phosphate + NADPH + H(+) [RHEA:19541]
  L-glutamate + ATP = L-glutamyl 5-phosphate + ADP [RHEA:14877]

Sub-pathway: L-proline from L-glutamate 5-semialdehyde
Step 1 of 1: pyrroline-5-carboxylate reductase (EC 1.5.1.2). Genes: G4B88_012304 (A0A7J6FUQ2)
  L-proline + NADP(+) = (S)-1-pyrroline-5-carboxylate + NADPH + 2 H(+) [RHEA:14109]
  L-proline + NAD(+) = (S)-1-pyrroline-5-carboxylate + NADH + 2 H(+) [RHEA:14105]

Not placed at a step:
Other members. Genes: LOC115701114 (A0A7J6FJ61), G4B88_001164 (A0A7J6GIC7), evm.TU.09.1480 (A0A803QEK5)

Pathway: L-proline biosynthesis (amino-acid biosynthesis) in Cannabis sativa.
